Organism: Catenaria anguillulae PL171. Proteins placed by automatic annotation (unreviewed entries).

Member: pyridoxal 5'-phosphate synthase (glutamine hydrolyzing) (EC 4.3.3.6). Genes: BCR44DRAFT_23967 (A0A1Y2I515)
  aldehydo-D-ribose 5-phosphate + D-glyceraldehyde 3-phosphate + L-glutamine = pyridoxal 5'-phosphate + L-glutamate + phosphate + 3 H2O + H(+) [RHEA:31507]

Pathway: pyridoxal 5'-phosphate biosynthesis (cofactor biosynthesis) in Catenaria anguillulae PL171.
